Organism: Streptomyces rubrolavendulae. Proteins placed by automatic annotation (unreviewed entries).

Sub-pathway: phenylpyruvate from prephenate
Step 1 of 1: prephenate dehydratase (EC 4.2.1.51). Genes: pheA (A4G23_02804, A0A1D8G3E0)
  prephenate + H(+) = 3-phenylpyruvate + CO2 + H2O [RHEA:21648]

Pathway: L-phenylalanine biosynthesis (amino-acid biosynthesis) in Streptomyces rubrolavendulae.
